Organism: Drosophila melanogaster

Inferred computationally, by protein orthology, from the curated human pathway; names of forms and residue numbers follow that pathway's proteins.

Steps, following the curated links (steps without a link are placed after those that make their inputs):

1. TNFAIP3 (A20) deubiquitinates K63polyUb-RIPK1
Equation: TNFAIP3:K63polyUb-RIPK1 + H2O → K63polyUb + TNFAIP3:RIPK1
Takes place in: cytosol
Catalysed by: TNFAIP3:K63polyUb-RIPK1, K63-linked deubiquitinase activity (active unit: trbd(1-790))
Where:
  TNFAIP3:K63polyUb-RIPK1 = complex of K63polyUb-RIPK1 (slpr), trbd(1-790)
  K63polyUb-RIPK1 (slpr): with ubiquitinylated lysine at 377
  TNFAIP3:RIPK1 = complex of RIPK1 (slpr), trbd(1-790)
Evidence (PubMed): 15258597
Followed by: step 2

2. TNFAIP3 (A20) ubiquitinates RIPK1
Equation: TNFAIP3:RIPK1 + K48polyUb → TNFAIP3:K48polyUb-RIPK1
Takes place in: cytosol
Catalysed by: TNFAIP3:RIPK1, ubiquitin protein ligase activity (EC 2.3.2.-)
Where:
  TNFAIP3:K48polyUb-RIPK1 = complex of K48polyUb-RIPK1 (slpr), trbd(1-790)
  K48polyUb-RIPK1 (slpr): with ubiquitinylated lysine
Evidence (PubMed): 15258597

3. OTUB1,(OTUB2) binds TP53, UBE2D1, ESR1
Equation: OTUB1,(OTUB2) + UBE2D1,ESR1 → OTUB1,(OTUB2):UBE2D1,ESR1
Takes place in: nucleoplasm
Where:
  OTUB1,(OTUB2) = any of OTUB1 (CG4968), OTUB2 (CG4968)
  UBE2D1,ESR1 = any of eff, Homologues of ESR1
  Homologues of ESR1 = any of kni(1-595), knrl(1-595), eg(1-595), ERR(1-595)
  OTUB1,(OTUB2):UBE2D1,ESR1 = complex of OTUB1,(OTUB2), UBE2D1,ESR1
Evidence (PubMed): 24920999, 19383985

4. ZRANB1 binds APC
Equation: trbd(1-708) + K63polyUb-APC → ZRANB1:K63polyUb-APC
Takes place in: cytosol
Where:
  K63polyUb-APC: with ubiquitinylated lysine
  ZRANB1:K63polyUb-APC = complex of trbd(1-708), K63polyUb-APC
Evidence (PubMed): 18281465

5. TNFAIP3 in OTUD7B:TNFAIP3:ZRANB1 deubiquitinates K63polyUb-TRAF6
Equation: OTUD7B,TNFAIP3,ZRANB1:K63polyUb-TRAF6 + H2O → K63polyUb + OTUD7B,TNFAIP3,ZRANB1:TRAF6
Takes place in: cytosol
Catalysed by: OTUD7B,TNFAIP3,ZRANB1:K63polyUb-TRAF6, K63-linked deubiquitinase activity (active unit: trbd(1-790))
Where:
  OTUD7B,TNFAIP3,ZRANB1:K63polyUb-TRAF6 = complex of K63polyUb-TRAF6, trbd(1-790)
  K63polyUb-TRAF6: with ubiquitinylated lysine at 124
  OTUD7B,TNFAIP3,ZRANB1:TRAF6 = complex of TRAF6, trbd(1-790)
Evidence (PubMed): 19643665, 15334086

6. OTUB1, (OTUB2) binds RNF128, TRAF3, TRAF6, RHOA
Equation: OTUB1,(OTUB2) + RNF128,TRAF3,TRAF6,RHOA,TP53 → OTUB1,(OTUB2):RNF128,TRAF3,TRAF6,RHOA,TP53
Takes place in: cytosol
Where:
  RNF128,TRAF3,TRAF6,RHOA,TP53 = any of gol, TRAF6, RHOA (Rho1), TP53
  OTUB1,(OTUB2):RNF128,TRAF3,TRAF6,RHOA,TP53 = complex of OTUB1,(OTUB2), RNF128,TRAF3,TRAF6,RHOA,TP53
Evidence (PubMed): 20553488, 24920999, 19996094, 14661020, 22124327

7. OTUD7B,TNFAIP3 deubiquitinate TRAF6
Equation: H2O + OTUD7B,TNFAIP3,ZRANB1:K48polyUb-TRAF6 → K48polyUb + OTUD7B,TNFAIP3,ZRANB1:TRAF6
Takes place in: cytosol
Catalysed by: OTUD7B,TNFAIP3,ZRANB1:K48polyUb-TRAF6, K48-linked deubiquitinase activity
Where:
  OTUD7B,TNFAIP3,ZRANB1:K48polyUb-TRAF6 = complex of K48polyUb-TRAF6, trbd(1-790)
  K48polyUb-TRAF6: with ubiquitinylated lysine
Evidence (PubMed): 19643665, 15334086, 11463333

8. YOD1 binds VCP
Equation: YOD1 + VCP (TER94) → YOD1:VCP
Takes place in: cytosol
Where:
  YOD1:VCP = complex of YOD1, VCP (TER94)
Evidence (PubMed): 24610782, 19818707

Members (15): Apc, CG4968, ERR, Rho1, TER94, Traf6, Yod1, eff, eg, gol, kni, knrl, p53, slpr, trbd

Pathway: Ovarian tumor domain proteases
Reactome R-DME-5689896

Part of: Deubiquitination

Evidence (PubMed): 18164316, 19211026, 20622874, 15258597, 19626045, 20725033, 23827681, 22157957, 17961127, 18954305, 18270205